# Lipid metabolism > galactolipid and sulfolipid biosynthesis

Organism: Petunia axillaris
Source: MapMan bin assignment (PLAZA 5.0)

Lipid metabolism > galactolipid and sulfolipid biosynthesis > phosphatidate phosphatase (3):
Peaxi162Scf00039g00420, Peaxi162Scf00252g01217, Peaxi162Scf00604g00016

Lipid metabolism > galactolipid and sulfolipid biosynthesis > monogalactosyldiacylglycerol synthase (MGD) (3):
Peaxi162Scf00045g01930, Peaxi162Scf00088g00096, Peaxi162Scf02135g00021

Lipid metabolism > galactolipid and sulfolipid biosynthesis > digalactosyldiacylglycerol synthase (DGD) (4):
Peaxi162Scf00086g01511, Peaxi162Scf00211g00058, Peaxi162Scf00397g00517, Peaxi162Scf00008g01718

Lipid metabolism > galactolipid and sulfolipid biosynthesis > galactolipid galactosyltransferase (SFR2) (1):
Peaxi162Scf00228g00738

Lipid metabolism > galactolipid and sulfolipid biosynthesis > plastidial UDP-glucose pyrophosphorylase (1):
Peaxi162Scf00284g00620

Lipid metabolism > galactolipid and sulfolipid biosynthesis > UDP-sulfoquinovose synthase (1):
Peaxi162Scf00327g00612

Lipid metabolism > galactolipid and sulfolipid biosynthesis > UDP-sulfoquinovose:DAG sulfoquinovosyltransferase (2):
Peaxi162Scf00141g00615, Peaxi162Scf00009g01921

Identifier: 5.3
Parent bin: Lipid metabolism
Child terms with annotated genes: Lipid metabolism > galactolipid and sulfolipid biosynthesis > phosphatidate phosphatase (3); Lipid metabolism > galactolipid and sulfolipid biosynthesis > monogalactosyldiacylglycerol synthase (MGD) (3); Lipid metabolism > galactolipid and sulfolipid biosynthesis > digalactosyldiacylglycerol synthase (DGD) (4); Lipid metabolism > galactolipid and sulfolipid biosynthesis > galactolipid galactosyltransferase (SFR2) (1); Lipid metabolism > galactolipid and sulfolipid biosynthesis > plastidial UDP-glucose pyrophosphorylase (1); Lipid metabolism > galactolipid and sulfolipid biosynthesis > UDP-sulfoquinovose synthase (1); Lipid metabolism > galactolipid and sulfolipid biosynthesis > UDP-sulfoquinovose:DAG sulfoquinovosyltransferase (2)
